One subsystem of EMBL GEMs Desulfotomaculum ferrireducens GSS09, a genome-scale metabolic model of Desulfotomaculum ferrireducens GSS09: 3 reactions and 5 genes.
The model file names no subsystems; reactions are grouped by the subsystem or pathway that their identifiers have in BiGG, VMH, KEGG or MetaCyc, so a group may be only a fragment of its pathway.

- FMN + H+ + NADPH => NADP+ + Flavin mononucleotide reduced in the cytosol. FMN reductase  NADPH dependent, encoded by WP_077712999.1.
- 2 H+ [cytosol] + 0.5 O2 [cytosol] + Menaquinol 7 [cytosol] => H2O [cytosol] + 2 H+ [extracellular space] + Menaquinone 7 [cytosol]. Menaquinol oxidase  71 protons, encoded by WP_077714000.1 and WP_077714001.1.
- H+ + NADH + Menaquinone 7 => NAD+ + Menaquinol 7 in the cytosol. NADH dehydrogenase  Menaquinone 7  no proton, encoded by WP_077713136.1 or WP_077714068.1.

Genes: WP_077714000.1, WP_077714001.1, WP_077712999.1, WP_077713136.1, WP_077714068.1

Subsystem: Membrane bioenergetics